Vitamin B6 metabolism - Prevotella heparinolytica
KEGG pathway bhf00750
Organism: Prevotella heparinolytica (Prokaryotes > Bacteria > Bacteroidota > Bacteroides)
Genes are placed on KEGG's reference pathway by orthology. The organism may not use every step.
Class: Metabolism > Metabolism of cofactors and vitamins

[Reactions]
4-Phospho-D-erythronate <=> 2-Oxo-3-hydroxy-4-phosphobutanoate. 4-Phospho-D-erythronate + NAD+ <=> 2-Oxo-3-hydroxy-4-phosphobutanoate + NADH + H+ (R04210, EC 1.1.1.290). Catalysed by erythronate-4-phosphate dehydrogenase: C3V43_10070.
2-Oxo-3-hydroxy-4-phosphobutanoate <=> O-Phospho-4-hydroxy-L-threonine. O-Phospho-4-hydroxy-L-threonine + 2-Oxoglutarate <=> 2-Oxo-3-hydroxy-4-phosphobutanoate + L-Glutamate (R05085, EC 2.6.1.52). Catalysed by phosphoserine aminotransferase: C3V43_02030.
3-Amino-2-oxopropyl phosphate => Pyridoxine phosphate. 3-Amino-2-oxopropyl phosphate + 1-Deoxy-D-xylulose 5-phosphate <=> Pyridoxine phosphate + Orthophosphate + 2 H2O (R05838, EC 2.6.99.2). Catalysed by pyridoxine 5-phosphate synthase: C3V43_06215.
O-Phospho-4-hydroxy-L-threonine => 4-Hydroxy-L-threonine. O-Phospho-4-hydroxy-L-threonine + H2O <=> 4-Hydroxy-L-threonine + Orthophosphate (R05086, EC 4.2.3.1). Catalysed by threonine synthase: C3V43_07430.
Pyridoxal => Pyridoxal phosphate. ATP + Pyridoxal <=> ADP + Pyridoxal phosphate (R00174, EC 2.7.1.35). Catalysed by pyridoxine kinase: C3V43_01830.
Pyridoxine => Pyridoxine phosphate. ATP + Pyridoxine <=> ADP + Pyridoxine phosphate (R01909, EC 2.7.1.35). Catalysed by pyridoxine kinase: C3V43_01830.
Pyridoxamine => Pyridoxamine phosphate. ATP + Pyridoxamine <=> ADP + Pyridoxamine phosphate (R02493, EC 2.7.1.35). Catalysed by pyridoxine kinase: C3V43_01830.
